MapMan bin: Lipid metabolism > lipid degradation > sphingolipid degradation > ceramidase activities > alkaline ceramidase (ACER)
Species: Triticum turgidum
Database: MapMan bin assignment (PLAZA 5.0)
Identifier: 5.7.5.2.2
Parent bin: Lipid metabolism > lipid degradation > sphingolipid degradation > ceramidase activities

Genes assigned to this bin (2):
- TRITD4Av1G195540
- TRITD4Bv1G010390
